Butanoate metabolism in Rudaea cellulosilytica DSM 22992
Subsystem of EMBL GEMs Rudaea cellulosilytica DSM 22992, a genome-scale metabolic model of Rudaea cellulosilytica DSM 22992. It holds 3 reactions and 2 genes.
The model file names no subsystems; reactions are grouped by the subsystem or pathway that their identifiers have in BiGG, VMH, KEGG or MetaCyc, so a group may be only a fragment of its pathway.

reaction | equation | compartment | EC | gene rule | PMID
ACTD: Acetoin dehydrogenase | NAD+ + R Acetoin -> H+ + NADH + Diacetyl | cytosol | 1.1.1.303 | WP_018972647.1 | -
ACTDa: Acetoin dehydrogenase | NADP+ + R Acetoin -> H+ + NADPH + Diacetyl | cytosol | - | WP_018972647.1 | -
HCO3E: HCO3 equilibration reaction | CO2 + H2O <-> H+ + Bicarbonate | cytosol | 4.2.1.1 | WP_018973318.1 (can also be spontaneous) | -

Genes: WP_018972647.1, WP_018973318.1